MapMan bin: Photosynthesis > photophosphorylation > linear electron flow > ferredoxin-NADP reductase (FNR) activity
Species: Chenopodium quinoa
Database: MapMan bin assignment (MapMan store resource 546)
Identifier: 1.1.5.2
Parent bin: Photosynthesis > photophosphorylation > linear electron flow
Child terms with annotated genes: Photosynthesis > photophosphorylation > linear electron flow > ferredoxin-NADP reductase (FNR) activity > ferredoxin-NADP oxidoreductase (2); Photosynthesis > photophosphorylation > linear electron flow > ferredoxin-NADP reductase (FNR) activity > FNR membrane-tethering (4)

Photosynthesis > photophosphorylation > linear electron flow > ferredoxin-NADP reductase (FNR) activity > ferredoxin-NADP oxidoreductase (2):
aur62003362-ra, aur62029472-ra

Photosynthesis > photophosphorylation > linear electron flow > ferredoxin-NADP reductase (FNR) activity > FNR membrane-tethering (4):
- aur62004468-ra
- aur62011364-ra
- aur62016697-ra
- aur62023482-ra
